Organism: Spirodela polyrhiza
Source: MapMan bin assignment (PLAZA 5.0)

Genes assigned to this bin (1):
- Spipo9G0066500

MapMan bin: Secondary metabolism > terpenoids > mevalonate pathway > isopentenyl diphosphate isomerase
Identifier: 9.1.1.7
Parent bin: Secondary metabolism > terpenoids > mevalonate pathway
